DNA replication - Phalaenopsis equestris
KEGG pathway peq03030
Organism: Phalaenopsis equestris (Eukaryotes > Plants > Monocots > Orchid family)
Genes are placed on KEGG's reference pathway by orthology. The organism may not use every step.
Class: Genetic Information Processing > Replication and repair

A complex network of interacting proteins and enzymes is required for DNA replication. Generally, DNA replication follows a multistep enzymatic pathway. At the DNA replication fork, a DNA helicase (DnaB or MCM complex) precedes the DNA synthetic machinery and unwinds the duplex parental DNA in cooperation with the SSB or RPA. On the leading strand, replication occurs continuously in a 5 to 3 direction, whereas on the lagging strand, DNA replication occurs discontinuously by synthesis and joining of short Okazaki fragments. In prokaryotes, the leading strand replication apparatus consists of a DNA polymerase (pol III core), a sliding clamp (beta), and a clamp loader (gamma delta complex). The DNA primase (DnaG) is needed to form RNA primers. Normally, during replication of the lagging-strand DNA template, an RNA primer is removed either by an RNase H or by the 5 to 3 exonuclease activity of DNA pol I, and the DNA ligase joins the Okazaki fragments. In eukaryotes, three DNA polymerases (alpha, delta, and epsilon) have been identified. DNA primase forms a permanent complex with DNA polymerase alpha. PCNA and RFC function as a clamp and a clamp loader. FEN 1 and RNase H1 remove the RNA from the Okazaki fragments and DNA ligase I joins the DNA.

## Genes
  110025168: uncharacterized protein LOC110025168 [K03111]
  110034446: single-stranded DNA-binding protein, mitochondrial-like [K03111]
  110038085: single-stranded DNA-binding protein, mitochondrial-like [K03111]
  110036482: DNA polymerase I A, chloroplastic/mitochondrial-like [K02335; EC 2.7.7.7]
  110026022: replication protein A 70 kDa DNA-binding subunit A-like isoform X1 [K07466]
  110028089: LOW QUALITY PROTEIN: replication protein A 70 kDa DNA-binding subunit A-like [K07466]
  110036050: replication protein A 70 kDa DNA-binding subunit B [K07466]
  110030415: proliferating cell nuclear antigen-like [K04802]
  110032596: proliferating cell nuclear antigen [K04802]
  110034882: proliferating cell nuclear antigen [K04802]
  110037864: proliferating cell nuclear antigen-like [K04802]
  110022794: DNA replication ATP-dependent helicase/nuclease DNA2 isoform X1 [K10742; EC 5.6.2.3, 3.1.-.-]
  110019936: flap endonuclease 1 isoform X1 [K04799; EC 3.1.-.-]
  110027217: DNA ligase 1 isoform X1 [K10747; EC 6.5.1.1, 6.5.1.6, 6.5.1.7]
  110027070: LOW QUALITY PROTEIN: DNA polymerase alpha catalytic subunit [K02320; EC 2.7.7.7]
  110018832: DNA polymerase alpha subunit B [K02321]
  110026004: DNA primase small subunit isoform X1 [K02684; EC 2.7.7.102]
  110032039: probable DNA primase large subunit [K02685]
  110029897: DNA polymerase delta catalytic subunit [K02327; EC 2.7.7.7]
  110036427: DNA polymerase delta small subunit isoform X1 [K02328]
  110029662: LOW QUALITY PROTEIN: DNA polymerase delta subunit 3 [K03504]
  110029778: DNA polymerase delta subunit 4 [K03505]
  110028602: LOW QUALITY PROTEIN: DNA polymerase epsilon catalytic subunit A-like [K02324; EC 2.7.7.7]
  110029190: DNA polymerase epsilon subunit B [K02325; EC 2.7.7.7]
  110038803: DNA polymerase epsilon subunit 3 isoform X1 [K02326; EC 2.7.7.7]
  110033207: DNA replication licensing factor MCM2 isoform X1 [K02540; EC 5.6.2.3]
  110031736: LOW QUALITY PROTEIN: DNA replication licensing factor MCM3 [K02541; EC 5.6.2.3]
  110035757: DNA replication licensing factor MCM4 isoform X1 [K02212; EC 5.6.2.3]
  110029161: DNA replication licensing factor MCM5 [K02209; EC 5.6.2.3]
  110031184: DNA replication licensing factor MCM6 [K02542; EC 5.6.2.3]
  110018054: DNA replication licensing factor MCM7 [K02210; EC 5.6.2.3]
  110019147: replication protein A 32 kDa subunit A-like [K10739]
  110023497: replication protein A 32 kDa subunit A-like isoform X1 [K10739]
  110036075: replication protein A 32 kDa subunit B-like [K10739]
  110031203: replication protein A 14 kDa subunit-like [K10740]
  110020473: replication factor C subunit 1 [K10754]
  110017909: replication factor C subunit 2 [K10755]
  110039512: replication factor C subunit 2 [K10755]
  110029184: replication factor C subunit 3 [K10756]
  110038883: replication factor C subunit 3 [K10756]
  110037277: ribonuclease H2 subunit A [K10743; EC 3.1.26.4]
  110018982: ribonuclease H2 subunit B isoform X1 [K10744]
  110022172: ribonuclease H2 subunit C [K10745]
